Organism: Physcomitrium patens
Source: MapMan bin assignment (PLAZA 5.0)

Genes assigned to this bin (1):
- LOC112294538 (origin of replication complex subunit 5)

MapMan bin: Cell cycle organisation > DNA replication > preinitiation > origin recognition complex > component ORC5
Identifier: 13.2.1.1.5
Parent bin: Cell cycle organisation > DNA replication > preinitiation > origin recognition complex
